# Protein translocation > mitochondrion > inner mitochondrion membrane TIM22 insertion system > component Tim10

Organism: Panicum hallii
Source: MapMan bin assignment (PLAZA 5.0)

Genes assigned to this bin (2):
- Pahal.2G080600
- Pahal.9G026900

Identifier: 23.2.4.4
Parent bin: Protein translocation > mitochondrion > inner mitochondrion membrane TIM22 insertion system
